One subsystem of EMBL GEMs Filimonas lacunae DSM 21054, a genome-scale metabolic model of Filimonas lacunae DSM 21054: 94 reactions and 61 genes.
The model file names no subsystems; reactions are grouped by the subsystem or pathway that their identifiers have in BiGG, VMH, KEGG or MetaCyc, so a group may be only a fragment of its pathway.

reaction | equation | compartment | EC | gene rule | PMID
Adenylate kinase | AMP + ATP <=> 2 ADP | cytosol | 2.7.4.3 | WP_076376235.1 | -
Adentylate kinase (GTP) | AMP + GTP <=> ADP + GDP | cytosol | 2.7.4.4 | WP_076376235.1 or WP_076376778.1 | -
AMP nucleosidase | AMP + H2O => Adenine + Alpha-D-Ribose 5-phosphate | cytosol | 3.2.2.4 | WP_076381989.1 | -
Adenine deaminase | Adenine + H+ + H2O => Hypoxanthine + Ammonium | cytosol | 3.5.4.2 | WP_076379666.1 or WP_084206250.1 | -
Hypoxanthine dehydrogenase | H2O + Hypoxanthine + NAD+ => H+ + NADH + Xanthine | cytosol | 1.17.1.4 | WP_076378008.1 or WP_076378014.1 or WP_076378018.1 | -
Purine-nucleoside phosphorylase (Xanthosine) | Phosphate + Xanthosine <=> Alpha-D-Ribose 1-phosphate + Xanthine | cytosol | 2.4.2.1 | WP_076382490.1 | -
Purine-nucleoside phosphorylase (Adenosine) | Adenosine + Phosphate <=> Adenine + Alpha-D-Ribose 1-phosphate | cytosol | 2.4.2.1 | WP_076382490.1 | -
Purine-nucleoside phosphorylase (Deoxyadenosine) | Deoxyadenosine + Phosphate <=> 2-Deoxy-D-ribose 1-phosphate + Adenine | cytosol | 2.4.2.1 | WP_076382490.1 | -
Deoxyuridine phosphorylase | Deoxyuridine + Phosphate <=> 2-Deoxy-D-ribose 1-phosphate + Uracil | cytosol | 2.4.2.4 | WP_076382490.1 | -
Purine-nucleoside phosphorylase (Deoxyguanosine) | Deoxyguanosine + Phosphate <=> 2-Deoxy-D-ribose 1-phosphate + Guanine | cytosol | 2.4.2.4 | WP_076382490.1 | -
Purine-nucleoside phosphorylase (Deoxyinosine) | Deoxyinosine + Phosphate <=> 2-Deoxy-D-ribose 1-phosphate + Hypoxanthine | cytosol | 2.4.2.4 | WP_076382490.1 | -
Hypoxanthine phosphoribosyltransferase (Hypoxanthine) | Hypoxanthine + 5-Phospho-alpha-D-ribose 1-diphosphate => IMP + Diphosphate | cytosol | 2.4.2.8 | WP_076374512.1 | -
5'-nucleotidase (IMP) | H2O + IMP => Inosine + Phosphate | cytosol | 3.1.3.5 | WP_076379584.1 | -
Purine-nucleoside phosphorylase (Inosine) | Inosine + Phosphate <=> Hypoxanthine + Alpha-D-Ribose 1-phosphate | cytosol | 2.4.2.15 | WP_076382490.1 | -
Purine-nucleoside phosphorylase (Guanosine) | Guanosine + Phosphate <=> Guanine + Alpha-D-Ribose 1-phosphate | cytosol | 2.4.2.15 | WP_076382490.1 | -
Guanine deaminase | Guanine + H+ + H2O => Ammonium + Xanthine | cytosol | 3.5.4.3 | WP_076380229.1 or WP_076380675.1 or WP_084206069.1 or WP_084206250.1 | -
Xanthine dehydrogenase | H2O + NAD+ + Xanthine => H+ + NADH + Urate | cytosol | 1.17.1.4 | WP_076378008.1 or WP_076378014.1 or WP_076378018.1 | -
Guanine phosphoribosyltransferase | Guanine + 5-Phospho-alpha-D-ribose 1-diphosphate => GMP + Diphosphate | cytosol | 2.4.2.8 | WP_076374512.1 | -
Guanylate kinase (GMP:ATP) | ATP + GMP <=> ADP + GDP | cytosol | 2.7.4.8 | WP_076376778.1 | -
5'-nucleotidase (GMP) | GMP + H2O => Guanosine + Phosphate | cytosol | 3.1.3.5 | WP_076379583.1 or WP_076379584.1 | -
Pyrimidine-nucleoside phosphorylase (uracil) | Phosphate + Uridine <=> Alpha-D-Ribose 1-phosphate + Uracil | cytosol | 2.4.2.3 | WP_076377780.1 | -
Uracil phosphoribosyltransferase | 5-Phospho-alpha-D-ribose 1-diphosphate + Uracil => Diphosphate + UMP | cytosol | 2.4.2.9 | WP_076379668.1 or WP_076380626.1 or WP_076381439.1 | -
5'-nucleotidase (UMP) | H2O + UMP => Phosphate + Uridine | cytosol | 3.1.3.5 | WP_076376931.1 or WP_076379583.1 or WP_076379584.1 | -
UMP kinase | ATP + UMP <=> ADP + UDP | cytosol | 2.7.4.4 | WP_076376952.1 or WP_076379343.1 | -
Ap4A synthetase | 2 ATP + H+ => P1,P4-Bis(5'-adenosyl) tetraphosphate + Diphosphate | cytosol | 2.7.7 | WP_076376784.1 | -
Ap4A hydrolase | P1,P4-Bis(5'-adenosyl) tetraphosphate + H2O => 2 ADP + 2 H+ | cytosol | 3.6.1.41 | WP_076374655.1 or WP_076380067.1 | -
ATP amine hydrolysis (spontaneous) | ATP + H+ + H2O => ITP + Ammonium | cytosol | 3.5.4.18 | none (spontaneous) | -
Adentylate kinase (ITP) | AMP + ITP <=> ADP + IDP | cytosol | - | WP_076376235.1 | -
Nucleoside-triphosphatase (ITP) | H2O + ITP => H+ + IDP + Phosphate | cytosol | 3.6.1.5 | WP_076379639.1 | -
Nucleoside triphosphate pyrophosphorylase (itp) | H2O + ITP => H+ + IMP + Diphosphate | cytosol | 3.6.1.8 | WP_076379482.1 or WP_076381950.1 | -
Cytosine deaminase | Cytosine + H+ + H2O => Ammonium + Uracil | cytosol | 3.5.4.1 | WP_076377402.1 | -
Cytidylate kinase (CMP) | ATP + CMP <=> ADP + CDP | cytosol | 2.7.4.25 | WP_076379343.1 | -
Nucleoside-diphosphate kinase (ATP:CDP) | ATP + CDP <=> ADP + CTP | cytosol | 2.7.4.6 | WP_076379249.1 | -
Nucleoside-triphosphatase (CTP) | CTP + H2O => CDP + H+ + Phosphate | cytosol | 3.6.1.5 | WP_076379639.1 | -
Pyruvate kinase(4) | CDP + H+ + Phosphoenolpyruvate => CTP + Pyruvate | cytosol | 2.7.1.40 | WP_076380166.1 | -
Nucleoside triphosphate pyrophosphorylase (ctp) | CTP + H2O => CMP + H+ + Diphosphate | cytosol | 3.6.1.8 | WP_076380133.1 or WP_076381950.1 | -
Ribonucleoside triphosphate reductase  CTP | CTP + Reduced thioredoxin => DCTP + H2O + Oxidized thioredoxin | cytosol | 1.17.4.2 | WP_076375745.1 or WP_076382770.1 | -
DCTP deaminase | DCTP + H+ + H2O => DUTP + Ammonium | cytosol | 3.5.4.13 | WP_076381265.1 | -
DUTP diphosphatase | DUTP + H2O => DUMP + H+ + Diphosphate | cytosol | 3.6.1.23 | WP_076379675.1 or WP_076381950.1 | -
5'-nucleotidase (dUMP) | DUMP + H2O => Deoxyuridine + Phosphate | cytosol | 3.1.3.89 | WP_076376931.1 or WP_076379583.1 | -
Deoxyuridine kinase (ATP:Deoxyuridine) | ATP + Deoxyuridine => ADP + DUMP + H+ | cytosol | 2.7.1.21 | WP_076381984.1 | -
Thymidylate synthase | DUMP + 5,10-Methylenetetrahydrofolate => 7,8-Dihydrofolate + DTMP | cytosol | 2.1.1.45 | WP_076377447.1 or WP_076382465.1 | -
DTMP kinase | ATP + DTMP <=> ADP + DTDP | cytosol | 2.7.4.9 | - | -
Nucleoside-diphosphate kinase (ATP:dTDP) | ATP + DTDP <=> ADP + DTTP | cytosol | 2.7.4.6 | WP_076379249.1 | -
Nucleoside triphosphate pyrophosphorylase (dttp) | DTTP + H2O => DTMP + H+ + Diphosphate | cytosol | 3.6.1.19 | WP_076381950.1 | -
5'-nucleotidase (dTMP) | DTMP + H2O => Phosphate + Thymidine | cytosol | 3.1.3.89 | WP_076376931.1 or WP_076379583.1 | -
Thymidine kinase (ATP:thymidine) | ATP + Thymidine => ADP + DTMP + H+ | cytosol | 2.7.1.21 | WP_076381984.1 | -
Uridylate kinase (dUMP) | ATP + DUMP <=> ADP + DUDP | cytosol | 2.7.4.9 | WP_076379343.1 | -
Nucleoside-diphosphate kinase (ATP:dUDP) | ATP + DUDP <=> ADP + DUTP | cytosol | 2.7.4.6 | WP_076379249.1 | -
Nucleoside-diphosphate kinase (ATP:dCDP) | ATP + DCDP <=> ADP + DCTP | cytosol | 2.7.4.6 | WP_076379249.1 | -
Nucleoside triphosphate pyrophosphorylase (dctp) | DCTP + H2O => DCMP + H+ + Diphosphate | cytosol | 3.6.1.65 | WP_076380133.1 or WP_076381950.1 | -
Cytidylate kinase (dCMP) | ATP + DCMP <=> ADP + DCDP | cytosol | 2.7.4.25 | WP_076379343.1 | -
5'-nucleotidase (dCMP) | DCMP + H2O => Deoxycytidine + Phosphate | cytosol | 3.1.3.89 | WP_076379583.1 | -
Deoxycytidine deaminase | Deoxycytidine + H+ + H2O => Deoxyuridine + Ammonium | cytosol | 3.5.4.5 | WP_076379287.1 | -
Ribonucleoside-diphosphate reductase (CDP) | CDP + Reduced thioredoxin => DCDP + H2O + Oxidized thioredoxin | cytosol | 1.17.4.1 | WP_076375253.1 or WP_076380096.1 or WP_076381378.1 or (WP_076379698.1 and WP_076379844.1) or (WP_076375745.1 and WP_076379698.1 and WP_076379844.1) or (WP_076379698.1 and WP_076379844.1 and WP_076382770.1) | -
Diguanylate cyclase | 2 GTP => 2 Diphosphate + Cyclic diguanosine monophosphate | cytosol | - | WP_076377320.1 or WP_076379576.1 or WP_076380338.1 or WP_076380340.1 or WP_076382714.1 or WP_084206039.1 | -
GTP diphosphohydrolase | GTP + 2 H2O => GMP + 2 H+ + 2 Phosphate | cytosol | 3.6.1.5 | WP_076382398.1 | -
GTP amine hydrolysis (spontaneous) | GTP + H+ + H2O => Ammonium + XTP | cytosol | - | none (spontaneous) | -
Nucleoside triphosphate pyrophosphorylase (xtp) | H2O + XTP => H+ + Diphosphate + Xanthosine 5'-phosphate | cytosol | 3.6.1.66 | WP_076379482.1 | -
5'-nucleotidase (XMP) | H2O + Xanthosine 5'-phosphate => Phosphate + Xanthosine | cytosol | 3.1.3.5 | WP_076379583.1 or WP_076379584.1 | -
Linear diguanylate phosphodiesterase | H2O + 5-Phosphoguanylyl(3->5)guanosine => 2 GMP + H+ | cytosol | - | - | -
Malonic semialdehyde reductase | H+ + Malonate semialdehyde + NADPH => 3-Hydroxypropanoate + NADP+ | cytosol | 1.1.1.298 | WP_076379431.1 | -
Nucleoside-diphosphate kinase (ATP:GDP) | ATP + GDP <=> ADP + GTP | cytosol | 2.7.4.6 | WP_076379249.1 | -
Nucleoside-diphosphate kinase (ATP:UDP) | ATP + UDP <=> ADP + UTP | cytosol | 2.7.4.6 | WP_076379249.1 | -
Nucleoside triphosphate pyrophosphorylase (utp) | H2O + UTP => H+ + Diphosphate + UMP | cytosol | 3.6.1.8 | WP_076381950.1 | -
Ribonucleoside triphosphate reductase  UTP | Reduced thioredoxin + UTP => DUTP + H2O + Oxidized thioredoxin | cytosol | 1.17.4.2 | WP_076375745.1 or WP_076382770.1 | -
Nicotinate-nucleotide adenylyltransferase | ATP + H+ + Nicotinate D-ribonucleotide <=> Deamino-NAD+ + Diphosphate | cytosol | 2.7.7.18 | WP_076374678.1 or WP_076376533.1 | -
5'-nucleotidase (CMP) | CMP + H2O => Cytidine + Phosphate | cytosol | 3.1.3.91 | WP_076379583.1 or WP_076379584.1 or WP_076383007.1 | -
Cytidine deaminase | Cytidine + H+ + H2O => Ammonium + Uridine | cytosol | 3.5.4.5 | WP_076379287.1 | -
5'-nucleotidase (AMP) | AMP + H2O => Adenosine + Phosphate | cytosol | 3.1.3.5 | WP_076379583.1 or WP_076379584.1 or WP_076383007.1 | -
Adenosine kinase | Adenosine + ATP => ADP + AMP + H+ | cytosol | 2.7.1.74 | WP_076374490.1 or WP_076375767.1 or WP_076376235.1 | -
Nucleoside-triphosphatase (GTP) | GTP + H2O => GDP + H+ + Phosphate | cytosol | 3.6.5.6 | WP_076379639.1 | -
Nucleoside triphosphate pyrophosphorylase (gtp) | GTP + H2O => GMP + H+ + Diphosphate | cytosol | 3.6.1.8 | WP_076381950.1 | -
Nucleoside triphosphate pyrophosphorylase (atp) | ATP + H2O => AMP + H+ + Diphosphate | cytosol | 3.6.1.8 | WP_076381950.1 | -
Nucleoside triphosphate tripolyhydrolase | GTP + H2O => Guanosine + Inorganic triphosphate | cytosol | - | WP_084206084.1 | -
Pyruvate kinase(2) | H+ + Phosphoenolpyruvate + UDP => Pyruvate + UTP | cytosol | 2.7.1.40 | WP_076380166.1 | -
Pyruvate kinase(3) | GDP + H+ + Phosphoenolpyruvate => GTP + Pyruvate | cytosol | 2.7.1.40 | WP_076380166.1 | -
Ribonucleoside-diphosphate reductase (ADP) | ADP + Reduced thioredoxin => DADP + H2O + Oxidized thioredoxin | cytosol | 1.17.4.1 | WP_076375253.1 or WP_076380096.1 or WP_076381378.1 or (WP_076379698.1 and WP_076379844.1) or (WP_076375745.1 and WP_076379698.1 and WP_076379844.1) or (WP_076379698.1 and WP_076379844.1 and WP_076382770.1) | -
Deoxyadenylate kinase | ATP + DAMP <=> ADP + DADP | cytosol | 2.7.4.3 | WP_076376235.1 or WP_076379209.1 | -
Nucleoside-diphosphate kinase (ATP:dADP) | ATP + DADP <=> ADP + DATP | cytosol | 2.7.4.6 | WP_076379249.1 | -
DATP amine hydrolysis (spontaneous) | DATP + H+ + H2O => DITP + Ammonium | cytosol | - | none (spontaneous) | -
Nucleoside triphosphate pyrophosphorylase (ditp) | DITP + H2O => DIMP + H+ + Diphosphate | cytosol | 3.6.1.66 | WP_076379482.1 or WP_076381950.1 | -
5'-nucleotidase (dIMP) | DIMP + H2O => Deoxyinosine + Phosphate | cytosol | - | - | -
Nucleoside triphosphate pyrophosphorylase (datp) | DATP + H2O => DAMP + H+ + Diphosphate | cytosol | 3.6.1.19 | WP_076381950.1 | -
5'-nucleotidase (dAMP) | DAMP + H2O => Deoxyadenosine + Phosphate | cytosol | 3.1.3.89 | WP_076379583.1 | -
Ribonucleoside-diphosphate reductase (GDP) | GDP + Reduced thioredoxin => DGDP + H2O + Oxidized thioredoxin | cytosol | 1.17.4.1 | WP_076375253.1 or WP_076380096.1 or WP_076381378.1 or (WP_076379698.1 and WP_076379844.1) or (WP_076375745.1 and WP_076379698.1 and WP_076379844.1) or (WP_076379698.1 and WP_076379844.1 and WP_076382770.1) | -
Deoxyguanylate kinase (dGMP:ATP) | ATP + DGMP <=> ADP + DGDP | cytosol | 2.7.4.8 | WP_076376778.1 | -
Nucleoside-diphosphate kinase (ATP:dGDP) | ATP + DGDP <=> ADP + DGTP | cytosol | 2.7.4.6 | WP_076379249.1 | -
Nucleoside triphosphate pyrophosphorylase (dgtp) | DGTP + H2O => DGMP + H+ + Diphosphate | cytosol | 3.6.1.19 | WP_076381950.1 | -
5'-nucleotidase (dGMP) | DGMP + H2O => Deoxyguanosine + Phosphate | cytosol | 3.1.3.89 | WP_076379583.1 | -
Nucleoside triphosphate tripolyhydrolase | DGTP + H2O => Deoxyguanosine + Inorganic triphosphate | cytosol | 3.1.5.1 | WP_076375977.1 or WP_084206084.1 | -
Ribonucleoside-diphosphate reductase (UDP) | Reduced thioredoxin + UDP => DUDP + H2O + Oxidized thioredoxin | cytosol | 1.17.4.1 | WP_076375253.1 or WP_076380096.1 or WP_076381378.1 or (WP_076379698.1 and WP_076379844.1) or (WP_076375745.1 and WP_076379698.1 and WP_076379844.1) or (WP_076379698.1 and WP_076379844.1 and WP_076382770.1) | -
Ribonucleoside triphosphate reductase  ATP | ATP + Reduced thioredoxin => DATP + H2O + Oxidized thioredoxin | cytosol | 1.17.4.2 | WP_076375745.1 or WP_076382770.1 | -
Ribonucleoside triphosphate reductase  GTP | GTP + Reduced thioredoxin => DGTP + H2O + Oxidized thioredoxin | cytosol | 1.17.4.2 | WP_076375745.1 or WP_076382770.1 | -

Subsystem: Nucleotide Salvage Pathway